Pathway: Ribosome - Janthinobacterium svalbardensis
KEGG pathway jsv03010
Organism: Janthinobacterium svalbardensis (Prokaryotes > Bacteria > Betaproteobacteria > Janthinobacterium)
Projected from a reference pathway through KEGG orthologs, so not all of it need apply to this organism.
Class: Genetic Information Processing > Translation

Genes
CNX70_00860: 16S ribosomal RNA [K01977]
CNX70_00905: 16S ribosomal RNA [K01977]
CNX70_04525: 16S ribosomal RNA [K01977]
CNX70_04580: 16S ribosomal RNA [K01977]
CNX70_05905: 16S ribosomal RNA [K01977]
CNX70_08905: 16S ribosomal RNA [K01977]
CNX70_27710: 16S ribosomal RNA [K01977]
CNX70_27795: 16S ribosomal RNA [K01977]
CNX70_00845: 23S ribosomal RNA [K01980]
CNX70_00890: 23S ribosomal RNA [K01980]
CNX70_04540: 23S ribosomal RNA [K01980]
CNX70_04595: 23S ribosomal RNA [K01980]
CNX70_05920: 23S ribosomal RNA [K01980]
CNX70_08920: 23S ribosomal RNA [K01980]
CNX70_27695: 23S ribosomal RNA [K01980]
CNX70_27780: 23S ribosomal RNA [K01980]
rrf (CNX70_00840): 5S ribosomal RNA [K01985]
rrf (CNX70_00885): 5S ribosomal RNA [K01985]
rrf (CNX70_04545): 5S ribosomal RNA [K01985]
rrf (CNX70_04600): 5S ribosomal RNA [K01985]
rrf (CNX70_04605): 5S ribosomal RNA [K01985]
rrf (CNX70_05925): 5S ribosomal RNA [K01985]
rrf (CNX70_08925): 5S ribosomal RNA [K01985]
rrf (CNX70_27690): 5S ribosomal RNA [K01985]
rrf (CNX70_27775): 5S ribosomal RNA [K01985]
CNX70_08180: 30S ribosomal protein S1 [K02945]
rpsB (CNX70_13545): 30S ribosomal protein S2 [K02967]
CNX70_03270: 30S ribosomal protein S3 [K02982]
CNX70_03365: 30S ribosomal protein S4 [K02986]
CNX70_03325: 30S ribosomal protein S5 [K02988]
CNX70_22305: 30S ribosomal protein S6 [K02990]
CNX70_03195: 30S ribosomal protein S7 [K02992]
CNX70_03310: 30S ribosomal protein S8 [K02994]
CNX70_05000: 30S ribosomal protein S9 [K02996]
CNX70_03210: 30S ribosomal protein S10 [K02946]
CNX70_03360: 30S ribosomal protein S11 [K02948]
CNX70_03190: 30S ribosomal protein S12 [K02950]
CNX70_03355: 30S ribosomal protein S13 [K02952]
CNX70_03305: 30S ribosomal protein S14 [K02954]
CNX70_20925: 30S ribosomal protein S15 [K02956]
CNX70_07450: 30S ribosomal protein S16 [K02959]
CNX70_03285: 30S ribosomal protein S17 [K02961]
rpsR (CNX70_22295): 30S ribosomal protein S18 [K02963]
CNX70_03260: 30S ribosomal protein S19 [K02965]
CNX70_08715: 30S ribosomal protein S20 [K02968]
CNX70_24755: 30S ribosomal protein S21 [K02970]
CNX70_03020: 50S ribosomal protein L1 [K02863]
CNX70_03255: 50S ribosomal protein L2 [K02886]
CNX70_03240: 50S ribosomal protein L3 [K02906]
CNX70_03245: 50S ribosomal protein L4 [K02926]
CNX70_03300: 50S ribosomal protein L5 [K02931]
CNX70_03315: 50S ribosomal protein L6 [K02933]
CNX70_22290: 50S ribosomal protein L9 [K02939]
CNX70_03025: 50S ribosomal protein L10 [K02864]
rplK (CNX70_03015): 50S ribosomal protein L11 [K02867]
CNX70_03030: 50S ribosomal protein L7/L12 [K02935]
CNX70_04995: 50S ribosomal protein L13 [K02871]
CNX70_03290: 50S ribosomal protein L14 [K02874]
CNX70_03335: 50S ribosomal protein L15 [K02876]
CNX70_03275: 50S ribosomal protein L16 [K02878]
rplQ (CNX70_03375): 50S ribosomal protein L17 [K02879]
CNX70_03320: 50S ribosomal protein L18 [K02881]
CNX70_07465: 50S ribosomal protein L19 [K02884]
CNX70_19010: 50S ribosomal protein L20 [K02887]
rplU (CNX70_06330): 50S ribosomal protein L21 [K02888]
CNX70_03265: 50S ribosomal protein L22 [K02890]
CNX70_03250: 50S ribosomal protein L23 [K02892]
CNX70_03295: 50S ribosomal protein L24 [K02895]
CNX70_03560: 50S ribosomal protein L25/general stress protein Ctc [K02897]
CNX70_06335: 50S ribosomal protein L27 [K02899]
CNX70_23875: 50S ribosomal protein L28 [K02902]
CNX70_03280: 50S ribosomal protein L29 [K02904]
CNX70_03330: 50S ribosomal protein L30 [K02907]
rpmE2 (CNX70_26260): type B 50S ribosomal protein L31 [K02909]
CNX70_20130: 50S ribosomal protein L32 [K02911]
rpmG (CNX70_23880): 50S ribosomal protein L33 [K02913]
rpmH (CNX70_27925): 50S ribosomal protein L34 [K02914]
CNX70_19015: 50S ribosomal protein L35 [K02916]
CNX70_03350: 50S ribosomal protein L36 [K02919]
